Hypericibacter-adhaerens (paromita98/RECONSTRUCTION-OF-GENOME-SCALE-METABOLIC-MODEL): succinate to plastoquinol oxidase
Organism: Hypericibacter adhaerens
6 reactions and 2 genes.

1. fumarate reductase, EC 1.3.5.1
   Fumarate + Menaquinol 8 -> Succinate + Menaquinone 8  (cytosol)
   Genes: NZ_CP042582_1_5242369_5241689 or NZ_CP042582_1_5247734_5245953

2. fumarate reductase complex (i.e. FRD, involved in anaerobic respiration, repressed in aerobic respiration), EC 1.3.5.1
   Succinate + Ubiquinone-8 -> Fumarate + Ubiquinol-8  (cytosol)
   Genes: NZ_CP042582_1_5242369_5241689 or NZ_CP042582_1_5247734_5245953

3. fumarate reductase, EC 1.3.5.1
   Fumarate + 2-Demethylmenaquinol 8 -> Succinate + 2-Demethylmenaquinone 8  (cytosol)
   Genes: NZ_CP042582_1_5242369_5241689 or NZ_CP042582_1_5247734_5245953

4. Succinic dehydrogenase, EC 1.3.5.1
   Succinate + Ubiquinone-6 -> Fumarate + Ubiquinol-6  (cytosol)
   Genes: NZ_CP042582_1_5242369_5241689 or NZ_CP042582_1_5247734_5245953

5. succinate dehydrogenase (menaquinol 7:0 proton), EC 1.3.5.1
   Fumarate [cytosol] + mql7 [extracellular space] <-> Succinate [cytosol] + Menaquinone 7 [extracellular space]
   Genes: NZ_CP042582_1_5242369_5241689 or NZ_CP042582_1_5247734_5245953

6. succinate dehydrogenase (methylmenaquinol 7: 0proton), EC 1.3.5.1
   Fumarate [cytosol] + methymenaquinol 7 [extracellular space] -> Succinate [cytosol] + methylmenaquinone 7 [extracellular space]
   Genes: NZ_CP042582_1_5242369_5241689 or NZ_CP042582_1_5247734_5245953